S-adenosylmethioninamine biosynthesis in Marinobacter zhejiangensis

Class: Amine and polyamine biosynthesis. Proteins placed by automatic annotation (unreviewed entries).

Sub-pathway: S-adenosylmethioninamine from S-adenosyl-L-methionine
Step 1 of 1: adenosylmethionine decarboxylase (EC 4.1.1.50). Genes: speD (SAMN04487963_0240, A0A1I4L370)
  S-adenosyl-L-methionine + H(+) = S-adenosyl 3-(methylsulfanyl)propylamine + CO2 [RHEA:15981]
